Organism: Methylomonas denitrificans. Proteins placed by automatic annotation (unreviewed entries).

Sub-pathway: L-threonine from L-aspartate
Step 1 of 5: aspartate kinase (EC 2.7.2.4). Genes: JT25_003950 (A0A140E5H2)
  L-aspartate + ATP = 4-phospho-L-aspartate + ADP [RHEA:23776]
Step 2 of 5: aspartate-semialdehyde dehydrogenase (EC 1.2.1.11). Genes: asd (JT25_014040, A0A126T6A3)
  L-aspartate 4-semialdehyde + phosphate + NADP(+) = 4-phospho-L-aspartate + NADPH + H(+) [RHEA:24284]
Step 3 of 5: homoserine dehydrogenase (EC 1.1.1.3). Genes: JT25_021130 (A0A140E6D3)
  L-homoserine + NAD(+) = L-aspartate 4-semialdehyde + NADH + H(+) [RHEA:15757]
Step 5 of 5: threonine synthase (EC 4.2.3.1). Genes: JT25_021135 (A0A140E6D4)
  O-phospho-L-homoserine + H2O = L-threonine + phosphate [RHEA:10840]

Pathway: L-threonine biosynthesis (amino-acid biosynthesis) in Methylomonas denitrificans.
